# Folate transport and metabolism - Candidatus Nitrosacidococcus tergens
KEGG pathway ntg04981
Organism: Candidatus Nitrosacidococcus tergens (Prokaryotes > Bacteria > other Gammaproteobacteria > Nitrosacidococcus)
The steps and any description are KEGG's general ones. This genome's genes are matched to them by orthology.
Only part of this genome's gene assignments is listed here.
Class: Organismal Systems > Digestive system

Genes
  dfrA (NSCAC_0050): dihydrofolate reductase [K00287; EC 1.5.1.3]
  thyA (NSCAC_0049): thymidylate synthetase [K00560; EC 2.1.1.45]
  glyA (NSCAC_0423): serine hydroxymethyltransferase [K00600; EC 2.1.2.1]
